Ubiquinone and other terpenoid-quinone biosynthesis - Streptococcus toyakuensis
KEGG pathway stoy00130
Organism: Streptococcus toyakuensis (Prokaryotes > Bacteria > Bacilli > Streptococcus)
Genes are placed on KEGG's reference pathway by orthology. The organism may not use every step.
Class: Metabolism > Metabolism of cofactors and vitamins

Reactions:
* Phylloquinone => Phylloquinol. Phylloquinone + NADH + H+ <=> Phylloquinol + NAD+ (R03816, EC 1.6.5.2). Catalysed by NAD(P)H dehydrogenase (quinone): STYK_11970.
* Menaquinone => Menaquinol. Menaquinone + H+ + NADH <=> Menaquinol + NAD+ (R02964, EC 1.6.5.2). Catalysed by NAD(P)H dehydrogenase (quinone): STYK_11970.
